A KEGG organism pathway
Organism: Campylobacter rectus (Prokaryotes > Bacteria > Campylobacterota > Campylobacter)
Projected from a reference pathway through KEGG orthologs, so not all of it need apply to this organism.

Reaction sequence 1 (genes listed for only part of it)
(1) CO2 + D-Ribulose 1,5-bisphosphate => 3-Phospho-D-glycerate. Reaction R00024. No gene is listed for this step.
(2) 3-Phospho-D-glycerate => 3-Phospho-D-glyceroyl phosphate. ATP + 3-Phospho-D-glycerate <=> ADP + 3-Phospho-D-glyceroyl phosphate (R01512, EC 2.7.2.3). Catalysed by phosphoglycerate kinase: pgk (CRECT_1757).
(3) 3-Phospho-D-glyceroyl phosphate => D-Glyceraldehyde 3-phosphate. D-Glyceraldehyde 3-phosphate + Orthophosphate + NAD+ <=> 3-Phospho-D-glyceroyl phosphate + NADH + H+ (R01061, EC 1.2.1.12). Catalysed by glyceraldehyde 3-phosphate dehydrogenase (phosphorylating): gapA (CRECT_1758).
(4) D-Glyceraldehyde 3-phosphate <=> Glycerone phosphate (R01015, EC 5.3.1.1). Catalysed by triosephosphate isomerase (TIM): tpiA (CRECT_1756).
(5) D-Glyceraldehyde 3-phosphate + Glycerone phosphate => D-Fructose 1,6-bisphosphate. D-Fructose 1,6-bisphosphate <=> Glycerone phosphate + D-Glyceraldehyde 3-phosphate (R01068, EC 4.1.2.13). Catalysed by fructose-bisphosphate aldolase, class II: fbaA (CRECT_0938).
(6) D-Fructose 1,6-bisphosphate => D-Fructose 6-phosphate. D-Fructose 1,6-bisphosphate + H2O <=> D-Fructose 6-phosphate + Orthophosphate (R00762, EC 3.1.3.11). Catalysed by fructose-1,6-bisphosphatase I: fbp (CRECT_1570).
(7) D-Fructose 6-phosphate + D-Glyceraldehyde 3-phosphate <=> D-Erythrose 4-phosphate + D-Xylulose 5-phosphate (R01067, EC 2.2.1.1). Catalysed by transketolase: tkt (CRECT_0120).
(8) D-Erythrose 4-phosphate + Glycerone phosphate => Sedoheptulose 1,7-bisphosphate. Sedoheptulose 1,7-bisphosphate <=> Glycerone phosphate + D-Erythrose 4-phosphate (R01829, EC 4.1.2.13). Catalysed by fructose-bisphosphate aldolase, class II: fbaA.
(9) From the product of step 7: D-Erythrose 4-phosphate + D-Fructose 6-phosphate => Sedoheptulose 7-phosphate + D-Glyceraldehyde 3-phosphate. Sedoheptulose 7-phosphate + D-Glyceraldehyde 3-phosphate <=> D-Erythrose 4-phosphate + D-Fructose 6-phosphate (R08575, EC 2.2.1.2). Catalysed by transaldolase: tal (CRECT_2091).
(10) From the product of step 8: Sedoheptulose 1,7-bisphosphate => Sedoheptulose 7-phosphate. Reaction R01845. No gene is listed for this step.
(11) Sedoheptulose 7-phosphate + D-Glyceraldehyde 3-phosphate <=> D-Ribose 5-phosphate + D-Xylulose 5-phosphate (R01641, EC 2.2.1.1). Catalysed by transketolase: tkt.
(12) D-Ribose 5-phosphate <=> D-Ribulose 5-phosphate (R01056, EC 5.3.1.6). Catalysed by ribose 5-phosphate isomerase B: rpiB (CRECT_1550).
(13) From the product of step 11: D-Xylulose 5-phosphate => D-Ribulose 5-phosphate. D-Ribulose 5-phosphate <=> D-Xylulose 5-phosphate (R01529, EC 5.1.3.1). Catalysed by ribulose-phosphate 3-epimerase: rpe (CRECT_0776).
(14) D-Ribulose 5-phosphate => D-Ribulose 1,5-bisphosphate. Reaction R01523. No gene is listed for this step.

Further reactions
Oxaloacetate => (S)-Malate. (S)-Malate + NAD+ <=> Oxaloacetate + NADH + H+ (R00342, EC 1.1.1.37). Catalysed by malate dehydrogenase: mdh (CRECT_1217).
Oxaloacetate => Phosphoenolpyruvate. ATP + Oxaloacetate <=> ADP + Phosphoenolpyruvate + CO2 (R00341, EC 4.1.1.49). Catalysed by phosphoenolpyruvate carboxykinase (ATP): pckA (CRECT_0497).
(S)-Malate <=> Pyruvate + CO2. (S)-Malate + NADP+ <=> Pyruvate + CO2 + NADPH + H+ (R00216, EC 1.1.1.40). Catalysed by malate dehydrogenase (oxaloacetate-decarboxylating)(NADP+): mez (CRECT_0267).

The pathway described above: Carbon fixation in photosynthetic organisms - Campylobacter rectus
KEGG pathway crx00710
Class: Metabolism > Energy metabolism
